Organism: Xenopus tropicalis

Receptors in cell-cell communication lists:
ifnlr1: listed by ConnectomeDB2025; inferred from the human pair; PMID 14764663
il10rb: listed by ConnectomeDB2025; inferred from the human pair; PMID 14764663

Ligand: il26